Glycosphingolipid biosynthesis - ganglio series in Trichinella spiralis
Subsystem of Path2Models BMID000000140484, a genome-scale metabolic model of Trichinella spiralis. It holds 4 reactions and 2 genes.
The model assigns no subsystems; reactions are grouped by the KEGG pathway of their KEGG reaction, so a group may be only a fragment of its pathway. Arrows are two-way because the pipeline did not curate directions.

reaction | equation | compartment | EC | gene rule | PMID
MNXR59685_i: D-Galactosyl-N-acetyl-D-galactosaminyl-(N-acetylneuraminyl)-D- galactosyl-D-glucosylceramide galactohydrolase | beta-D-galactosyl-(1->3)-beta-D-N-acetyl-galactosaminyl-(1->4)-[alpha-N-acetylneuraminyl-(2->3)]-beta-D-galactosyl-(1->4)-beta-D-glucosyl-(1<->1')-ceramide + H2O <-> D-galactopyranose + beta-D-GalNAc-(1->4)-[alpha-Neu5Ac-(2->3)]-beta-D-Gal-(1->4)-beta-D-Glc-(1<->1')-Cer | intracellular | 3.2.1.23 | Tsp_04892 | -
MNXR59672_i: N-Acetyl-D-galactosaminyl-(N-acetylneuraminyl)-D-galactosyl-D- glucosylceramide N-acetylhexosaminohydrolase | H2O + beta-D-GalNAc-(1->4)-[alpha-Neu5Ac-(2->3)]-beta-D-Gal-(1->4)-beta-D-Glc-(1<->1')-Cer <-> N-acetyl-D-galactosamine + alpha-N-acetylneuraminyl-(2->3)-alpha-D-galactosyl-(1->4)-beta-D-glucosyl-(1<->1)-ceramide | intracellular | 3.2.1.52 | Tsp_02253 | -
MNXR56880_i: (N-Acetylneuraminyl)-galactosylglucosylceramide N-acetylgalactosaminyltransferase | H(+) + UDP + beta-D-GalNAc-(1->4)-[alpha-Neu5Ac-(2->3)]-beta-D-Gal-(1->4)-beta-D-Glc-(1<->1')-Cer <-> UDP-N-acetyl-alpha-D-galactosamine + alpha-N-acetylneuraminyl-(2->3)-alpha-D-galactosyl-(1->4)-beta-D-glucosyl-(1<->1)-ceramide | intracellular | 2.4.1.165, 2.4.1.92 | Tsp_02253 | -
MNXR59683_i: UDPgalactose:N-acetyl-D-galactosaminyl-(N-acetylneuraminyl)-D-galactosyl-D-glucosyl-N-acylsphingosine beta-1,3-D-galactosyltransferase | H(+) + beta-D-galactosyl-(1->3)-beta-D-N-acetyl-galactosaminyl-(1->4)-[alpha-N-acetylneuraminyl-(2->3)]-beta-D-galactosyl-(1->4)-beta-D-glucosyl-(1<->1')-ceramide + UDP <-> UDP-alpha-D-galactose + beta-D-GalNAc-(1->4)-[alpha-Neu5Ac-(2->3)]-beta-D-Gal-(1->4)-beta-D-Glc-(1<->1')-Cer | intracellular | 2.4.1.62 | Tsp_04892 | -

Genes: Tsp_04892, Tsp_02253